Organism: Chara braunii
Source: MapMan bin assignment (PLAZA 5.0)

Genes assigned to this bin (1):
- CBR_g4120

MapMan bin: Vesicle trafficking > post-Golgi trafficking > target membrane fusion > membrane fusion complexes > Qc-type SNARE components > SYP6-group component
Identifier: 22.3.5.1.4.2
Parent bin: Vesicle trafficking > post-Golgi trafficking > target membrane fusion > membrane fusion complexes > Qc-type SNARE components
